A KEGG organism pathway
Organism: Hypericibacter terrae (Prokaryotes > Bacteria > Alphaproteobacteria > Hypericibacter)
Derived from the reference map by orthology, which does not show that the pathway is active here.

Reactions:
* 3-Chloro-2-methyldienelactone => 3-Chloro-2-methylmaleylacetate. 3-Chloro-2-methyldienelactone + H2O <=> 3-Chloro-2-methylmaleylacetate (R09220, EC 3.1.1.45). Catalysed by carboxymethylenebutenolidase: FRZ44_28890, FRZ44_36390, FRZ44_19600.
* 2-Chloro-5-methyl-cis-dienelactone => 2-Chloro-5-methylmaleylacetate. 2-Chloro-5-methyl-cis-dienelactone + H2O <=> 2-Chloro-5-methylmaleylacetate (R09222, EC 3.1.1.45). Catalysed by carboxymethylenebutenolidase: FRZ44_28890, FRZ44_36390, FRZ44_19600.

The pathway described above: Toluene degradation - Hypericibacter terrae
KEGG pathway htq00623
Class: Metabolism > Xenobiotics biodegradation and metabolism
